DTTP biosynthesis in endosymbiont of Escarpia spicata

Class: Pyrimidine metabolism. Proteins placed by automatic annotation (unreviewed entries).

Member: thymidylate synthase (EC 2.1.1.45). Genes: thyA (DIZ78_07650, A0A370DQV1)
  dUMP + (6R)-5,10-methylene-5,6,7,8-tetrahydrofolate = 7,8-dihydrofolate + dTMP [RHEA:12104]
